UMP biosynthesis via salvage pathway in Thryothorus ludovicianus

Class: Pyrimidine metabolism. Proteins placed by automatic annotation (unreviewed entries).

Sub-pathway: UMP from uridine
Step 1 of 1: uridine/cytidine kinase (EC 2.7.1.48). Genes: Uckl1_0 (THRLUD_R08001, A0A7K7Y2F6)
  uridine + ATP = UMP + ADP + H(+) [RHEA:16825]
  cytidine + ATP = CMP + ADP + H(+) [RHEA:24674]
Step 1 of 1: uridine/cytidine kinase (EC 2.7.1.48). Genes: Uck2 (THRLUD_R11865, A0A7K7Y7B0), Uckl1_1 (THRLUD_R13075, A0A7K7YK61), Uck1 (THRLUD_R07566, A0A7K7YM78)
  cytidine + ATP = CMP + ADP + H(+) [RHEA:24674]
  uridine + ATP = UMP + ADP + H(+) [RHEA:16825]

Sub-pathway: uracil from uridine (phosphorylase route)
Step 1 of 1: uridine phosphorylase (EC 2.4.2.3); pyrimidine-nucleoside phosphorylase (EC 2.4.2.2). Genes: Upp2 (THRLUD_R13766, A0A7K7Y5L5), Upp1 (THRLUD_R06693, A0A7K7YVZ7)
  uridine + phosphate = alpha-D-ribose 1-phosphate + uracil [RHEA:24388]
